A KEGG organism pathway
Organism: Fidelibacter multiformis (Prokaryotes > Bacteria > Fidelibacterota > Fidelibacter)
The steps and any description are KEGG's general ones. This genome's genes are matched to them by orthology.
Only part of this genome's gene assignments is listed here.

[Genes]
- ligA (FMIA91_16350): DNA ligase (NAD+) [K01972; EC 6.5.1.2]
- dnaB (FMIA91_07340): replicative DNA helicase [K02314; EC 5.6.2.3]
- dnaG (FMIA91_01290): DNA primase [K02316; EC 2.7.7.101]
- polA (FMIA91_12950): DNA polymerase I [K02335; EC 2.7.7.7]
- dnaN (FMIA91_22630): DNA polymerase III subunit beta [K02338; EC 2.7.7.7]
- holA (FMIA91_03050): DNA polymerase III subunit delta [K02340; EC 2.7.7.7]
- dnaX (FMIA91_12350): DNA polymerase III subunit gamma/tau [K02343; EC 2.7.7.7]

This pathway is DNA replication - Fidelibacter multiformis.
KEGG pathway fml03030
Class: Genetic Information Processing > Replication and repair
